One subsystem of 753.27 (emmamglass/PATHGENN), a genome-scale metabolic model of Pasteurella canis: 20 reactions and 18 genes.
The model file names no subsystems; reactions are grouped by the subsystem or pathway that their identifiers have in BiGG, VMH, KEGG or MetaCyc, so a group may be only a fragment of its pathway.
Identifiers like asi:ASU2_10550 are KEGG genes, often of other species, which seem to stand in for this genome's matching genes.

1. CTP:N-acetylneuraminate cytidylyltransferase, EC 2.7.7.43
   5-acetamido-3,5-dideoxy-D-glycero-beta-D-galacto-non-2-ulopyranosonate + CTP => CMP-N-acetylneuraminate + PPi + H+  (cytosol)
   Genes: asi:ASU2_10550 or pdag:4362423_01163

2. Ctp:N-Glycoloylneuraminate Cytidylyltransferase, EC 2.7.7.43
   NeuNGc + CTP => CMP-NeuNGc + PPi + H+  (cytosol)
   Genes: asi:ASU2_10550 or pdag:4362423_01163

3. Protein-N(pai)-phosphohistidine:sugar N(pai)-phosphotransferase, EC 2.7.1.69
   N-Acetylmuramate + Protein N-pros-phosphohistidine <=> 2-acetamido-3-O-[(1R)-1-carboxylatoethyl]-2-deoxy-6-O-phosphonato-beta-D-glucopyranose + Protein histidine  (cytosol)
   Genes: pdag:4362423_00570 or pmu:PM1575

4. Protein-N(pai)-phosphohistidine:sugar N(pai)-phosphotransferase, EC 2.7.1.69
   N-Acetyl-beta-D-glucosamine + Protein N-pros-phosphohistidine <=> N-Acetyl-D-glucosamine 6-phosphate + Protein histidine  (cytosol)
   Genes: pmu:PM0876

5. N-Acetyl-D-glucosamine 6-phosphate 2-epimerase, EC 5.1.3.9
   N-Acetyl-D-glucosamine 6-phosphate <=> N-Acetylmannosamine 6-phosphate  (cytosol)
   Genes: pmu:PM1711

6. ATP:N-acyl-D-mannosamine 6-phosphotransferase, EC 2.7.1.60
   N-Acetyl-D-mannosamine + ATP <=> ADP + H+ + N-Acetylmannosamine 6-phosphate  (cytosol)
   Genes: pmp:Pmu_20650

7. Atp:N-Acetyl-D-Glucosamine 6-Phosphotransferase, EC 2.7.1.59
   ATP + N-Acetyl-beta-D-glucosamine <=> ADP + H+ + N-Acetyl-D-glucosamine 6-phosphate  (cytosol)
   Genes: pdag:4362423_00989

8. N-Acetylmuramate 6-Phosphate Hydro-Lyase (N-Acetyl-D-Glucosamine 6-Phosphate Forming), EC 4.2.1.126
   2-acetamido-3-O-[(1R)-1-carboxylatoethyl]-2-deoxy-6-O-phosphonato-beta-D-glucopyranose + H2O <=> D-Lactate + N-Acetyl-D-glucosamine 6-phosphate  (cytosol)
   Genes: pmul:DR93_425

9. N-Acetyl-D-glucosamine-6-phosphate amidohydrolase, EC 3.5.1.25
   H2O + N-Acetyl-D-glucosamine 6-phosphate <=> Acetate + D-Glucosamine phosphate  (cytosol)
   Genes: pmv:PMCN06_0952

10. Phosphoglucosamine Mutase, EC 5.4.2.10
   D-Glucosamine phosphate <=> D-Glucosamine1-phosphate  (cytosol)
   Genes: pmu:PM0440

11. Glucosamine-1-Phosphate N-Acetyltransferase, EC 2.3.1.157
   Acetyl-CoA + D-Glucosamine1-phosphate => CoA + H+ + N-Acetyl-D-glucosamine1-phosphate  (cytosol)
   Genes: pmu:PM1806

12. Udp-N-Acetylglucosamine Diphosphorylase, EC 2.7.7.23
   N-Acetyl-D-glucosamine1-phosphate + UTP <=> PPi + UDP-N-acetylglucosamine  (cytosol)
   Genes: pmu:PM1806

13. Phosphoenolpyruvate:Udp-N-Acetyl-D-Glucosamine 1-Carboxyvinyl-Transferase, EC 2.5.1.7
   UDP-N-acetylglucosamine + Phosphoenolpyruvate => UDP-N-acetylglucosamine enolpyruvate + Phosphate  (cytosol)
   Genes: pdag:4362423_01170

14. UDP-N-acetylmuramate:NADP+ oxidoreductase, EC 1.1.1.158, 1.3.1.98
   NADP + UDP-MurNAc <=> NADPH + H+ + UDP-N-acetylglucosamine enolpyruvate  (cytosol)
   Genes: pmu:PM1589

15. UDP-N-acetylmuramate:NADP+ oxidoreductase, EC 1.1.1.158, 1.3.1.98
   UDP-MurNAc + NAD <=> NADH + H+ + UDP-N-acetylglucosamine enolpyruvate  (cytosol)
   Genes: pmu:PM1589

16. D-Glucosamine-6-Phosphate Aminohydrolase (Ketol Isomerizing), EC 3.5.99.6
   H2O + D-Glucosamine phosphate <=> NH3 + 6-O-phosphonato-beta-D-fructofuranose  (cytosol)
   Genes: pmu:PM0875

17. chitobiose N-acetylglucosaminohydrolase, EC 3.2.1.52
   Chitobiose + H2O <=> 2 N-Acetyl-beta-D-glucosamine  (cytosol)
   Genes: pmv:PMCN06_1236

18. CDP-4-dehydro-3,6-dideoxy-D-glucose:NAD+ 3-oxydoreductase, EC 1.17.1.1
   CDP-4-dehydro-3,6-dideoxy-D-glucose + H2O + NAD <=> CDP-4-dehydro-6-deoxy-D-glucose + NADH + H+  (cytosol)
   Genes: pnr:AT302_20060

19. CDP-4-dehydro-3,6-dideoxy-D-glucose:NADP+ 3-oxydoreductase, EC 1.17.1.1
   H2O + NADP + CDP-4-dehydro-3,6-dideoxy-D-glucose <=> NADPH + H+ + CDP-4-dehydro-6-deoxy-D-glucose  (cytosol)
   Genes: pnr:AT302_20060

20. N-Acetylneuraminate pyruvate-lyase (N-acetyl-D-mannosamine-forming), EC 4.1.3.3
   5-acetamido-3,5-dideoxy-D-glycero-beta-D-galacto-non-2-ulopyranosonate <=> Pyruvate + N-Acetyl-D-mannosamine  (cytosol)
   Genes: pdag:4362423_02038

Subsystem: Amino sugar and nucleotide sugar metabolism